Beta-alanine biosynthesis in Amphilophus citrinellus

Class: Amino-acid biosynthesis. Proteins placed by automatic annotation (unreviewed entries).

Member: dihydropyrimidine dehydrogenase (NADP(+)) (EC 1.3.1.2). Genes: ENSACIG00000001318.1 (A0A3Q0QTN5)
  5,6-dihydrouracil + NADP(+) = uracil + NADPH + H(+) [RHEA:18093]
  5,6-dihydrothymine + NADP(+) = thymine + NADPH + H(+) [RHEA:58284]
